Organism: Hordeum vulgare
Source: MapMan bin assignment (PLAZA 5.0)

Genes assigned to this bin (3):
- Horvu_MOREX_2H01G480800
- Horvu_MOREX_5H01G378900
- Horvu_MOREX_7H01G402600

MapMan bin: Protein biosynthesis > ribosome biogenesis > large ribosomal subunit (LSU) > LSU proteome > component RPL34
Identifier: 17.1.2.1.34
Parent bin: Protein biosynthesis > ribosome biogenesis > large ribosomal subunit (LSU) > LSU proteome
